Taurine and hypotaurine metabolism - Stanieria sp. NIES-3757
KEGG pathway stan00430
Organism: Stanieria sp. NIES-3757 (Prokaryotes > Bacteria > Cyanobacteriota > Stanieria)
Projected from a reference pathway through KEGG orthologs, so not all of it need apply to this organism.
Class: Metabolism > Metabolism of other amino acids

## Reactions
Acetyl phosphate <=> Acetate. ATP + Acetate <=> ADP + Acetyl phosphate (R00315, EC 2.7.2.1). Catalysed by acetate kinase: STA3757_47860.
Taurine => 5-L-Glutamyl-taurine. (5-L-Glutamyl)-peptide + Taurine <=> Peptide + 5-L-Glutamyl-taurine (R01687, EC 2.3.2.2). Catalysed by gamma-glutamyltranspeptidase / glutathione hydrolase: STA3757_00970, STA3757_01450, STA3757_06970.
L-Alanine <=> Pyruvate. L-Alanine + NAD+ + H2O <=> Pyruvate + Ammonia + NADH + H+ (R00396, EC 1.4.1.1). Catalysed by alanine dehydrogenase: STA3757_16060.
